A KEGG organism pathway
Organism: Felis catus (domestic cat) (Eukaryotes > Animals > Mammals > Carnivora)
Derived from the reference map by orthology, which does not show that the pathway is active here.

## Interactions and regulation (reference wiring, genes placed by orthology)
* 2-5A activates OAS1/OAS3/OAS2 and RNASEL.
* RIGI activates MAVS.
* MAVS indirectly activates CHUK/IKBKB/IKBKG.
* MAVS binds TRAF3.
* TRAF3 indirectly activates the complex of TBK1 + IKBKE.
* The complex of TBK1 + IKBKE activates IRF3/IRF7 by phosphorylation.
* IRF3/IRF7 induces expression of IFNN group (IFNN, IFNA8, IFNA7, IFNA5, IFNB1, 101081371 [IFNA], 101088440 [IFNA], 111557596 [IFNA]), IFNG, TNF and CXCL10.
* CHUK/IKBKB/IKBKG phosphorylates NFKBIA.
* NFKB1/RELA dissociates from NFKBIA.
* NFKB1/RELA induces expression of TNF and CXCL10.
* EIF2AK2 activates EIF2S1.
* EIF2AK2 activates CHUK/IKBKB/IKBKG by phosphorylation.
* TLR3 activates TICAM1.
* TICAM1 activates TRAF3 and the complex of TRAF6 + RIPK1.
* IFNN group activates the complex of IFNAR1 + IFNAR2.
* The complex of IFNAR1 + IFNAR2 binds JAK1/TYK2.
* JAK1/TYK2 activates STAT1/STAT2 by phosphorylation.
* STAT1/STAT2 binds IRF9.
* IRF9 induces expression of OAS1/OAS3/OAS2, EIF2AK2, IRF7, MX1 and RSAD2.
* SOCS3 inhibits STAT1/STAT2.
* EGF activates EGFR.
* EGFR binds GRB2.
* GRB2 binds SOS2/SOS1.
* SOS2/SOS1 activates HRAS/KRAS/NRAS.
* HRAS/KRAS/NRAS activates BRAF/RAF1/ARAF.
* BRAF/RAF1/ARAF activates MAP2K1/MAP2K2.
* MAP2K1/MAP2K2 activates MAPK1/MAPK3 by phosphorylation.
* PIK3R1 group (PIK3R1, PIK3R3, PIK3R2, PIK3CB, PIK3CD, PIK3CA) activates Phosphatidylinositol-3,4,5-trisphosphate.
* Phosphatidylinositol-3,4,5-trisphosphate activates AKT2/AKT1/AKT3 by phosphorylation.
* AKT2/AKT1/AKT3 inhibits GSK3B, BAD and CDKN1A by phosphorylation.
* GSK3B inhibits CTNNB1.
* PPP2R1B group (PPP2R1B, PPP2R1A, PPP2R2B, PPP2R2D, PPP2R2C, PPP2R2A, PPP2CB, PPP2CA) indirectly inhibits STAT1/STAT2.
* PIAS1 inhibits STAT1/STAT2.
* YWHAZ group (YWHAZ, YWHAQ, YWHAB, YWHAE, YWHAG, YWHAH, 101093897 [YWHAB_Q_Z], 102900654 [YWHAE]) inhibits BRAF/RAF1/ARAF.
* TNF activates TNFRSF1A.
* TNFRSF1A binds TRADD.
* TRADD activates TRAF2 and FADD.
* TRAF2 indirectly activates CHUK/IKBKB/IKBKG.
* CHUK/IKBKB/IKBKG activates NFKBIA.
* FADD activates CASP8.
* CASP8 activates BID and CASP3.
* BID activates BAX and BAK1.
* BAK1 activates 101088122 [CYC] group (101088122 [CYC], 101088339 [CYC], 101094614 [CYC], 101098213 [CYC], 101100947 [CYC], 109503558 [CYC]).
* 101088122 [CYC] group activates CASP9.
* CASP9 activates CASP3.
* BAX activates 101088122 [CYC] group.
* TP53 induces expression of CDKN1A.
* CDKN1A inhibits CDK2/CDK4/CDK6.
* CDK2/CDK4/CDK6 activates RB1.
* RB1 dissociates from E2F1/E2F2/E2F3.
* PSME3/123382820 [PSME3] activates the complex of RXRA + NR1H3.
* The complex of RXRA + NR1H3 induces expression of CCND1, CDK4 and MYC.
* The complex of RXRA + PPARA induces expression of CCND1, CDK4 and MYC.
* FASLG activates FAS.
* FAS activates FADD.
* CFLAR inhibits CASP8.
* APAF1 binds CASP9.

## Genes
* PIK3CB (101091892): LOW QUALITY PROTEIN: phosphatidylinositol 4,5-bisphosphate 3-kinase catalytic subunit beta isoform [K00922; EC 2.7.1.153]
* PIK3CD (101094274): phosphatidylinositol 4,5-bisphosphate 3-kinase catalytic subunit delta isoform isoform X1 [K00922; EC 2.7.1.153]
* PIK3CA (101097413): phosphatidylinositol 4,5-bisphosphate 3-kinase catalytic subunit alpha isoform [K00922; EC 2.7.1.153]
* RNASEL (101101102): 2-5A-dependent ribonuclease [K01165]
* APAF1 (768257): apoptotic protease-activating factor 1 isoform X1 [K02084]
* CDK4 (101097903): cyclin-dependent kinase 4 isoform X2 [K02089; EC 2.7.11.22]
* CDK6 (100037415): cyclin-dependent kinase 6 [K02091; EC 2.7.11.22]
* CTNNB1 (101097342): catenin beta-1 isoform X1 [K02105]
* BAD (768269): bcl2-associated agonist of cell death [K02158]
* BAX (493837): apoptosis regulator BAX [K02159]
* CASP3 (493932): caspase-3 [K02187; EC 3.4.22.56]
* CDK2 (101093368): cyclin-dependent kinase 2 isoform X2 [K02206; EC 2.7.11.22]
* FADD (101087871): FAS-associated death domain protein [K02373]
* NFKB1 (100142683): nuclear factor NF-kappa-B p105 subunit isoform X1 [K02580]
* PIK3R1 (100271864): phosphatidylinositol 3-kinase regulatory subunit alpha isoform X3 [K02649]
* PIK3R3 (101093286): phosphatidylinositol 3-kinase regulatory subunit gamma isoform X1 [K02649]
* PIK3R2 (101093586): phosphatidylinositol 3-kinase regulatory subunit beta [K02649]
* HRAS (751103): GTPase HRas isoform X1 [K02833]
* RIPK1 (101087663): receptor-interacting serine/threonine-protein kinase 1 isoform X1 [K02861; EC 2.7.11.1]
* GSK3B (101081660): glycogen synthase kinase-3 beta isoform X2 [K03083; EC 2.7.11.26]
* SOS2 (101088847): LOW QUALITY PROTEIN: son of sevenless homolog 2 [K03099]
* SOS1 (101098862): son of sevenless homolog 1 isoform X1 [K03099]
* TNF (493755): tumor necrosis factor precursor [K03156]
* TNFRSF1A (493957): tumor necrosis factor receptor superfamily member 1A precursor [K03158]
* TRADD (101097773): tumor necrosis factor receptor type 1-associated DEATH domain protein isoform X2 [K03171]
* TRAF2 (101096363): TNF receptor-associated factor 2 isoform X1 [K03173; EC 2.3.2.27]
* TRAF3 (101096739): TNF receptor-associated factor 3 isoform X1 [K03174]
* TRAF6 (101099750): TNF receptor-associated factor 6 [K03175; EC 2.3.2.27]
* EIF2S1 (101091455): eukaryotic translation initiation factor 2 subunit 1 [K03237]
* EIF3E (101087902): translation initiation factor 3 subunit E [K03250]
* PPP2R1B (101081075): serine/threonine-protein phosphatase 2A 65 kDa regulatory subunit A beta isoform isoform X1 [K03456]
* PPP2R1A (101083726): serine/threonine-protein phosphatase 2A 65 kDa regulatory subunit A alpha isoform [K03456]
* PPP2R2B (101084083): serine/threonine-protein phosphatase 2A 55 kDa regulatory subunit B beta isoform isoform X1 [K04354]
* PPP2R2D (101086093): serine/threonine-protein phosphatase 2A 55 kDa regulatory subunit B delta isoform [K04354]
* PPP2R2C (101091784): protein phosphatase 2, regulatory subunit B, gamma isoform X2 [K04354]
* PPP2R2A (101099546): serine/threonine-protein phosphatase 2A 55 kDa regulatory subunit B alpha isoform isoform X1 [K04354]
* EGF (493978): pro-epidermal growth factor precursor [K04357]
* EGFR (100510799): epidermal growth factor receptor isoform X1 [K04361; EC 2.7.10.1]
* GRB2 (101099916): growth factor receptor-bound protein 2 isoform X1 [K04364]
* BRAF (101092346): serine/threonine-protein kinase B-raf isoform X4 [K04365; EC 2.7.11.1]
* RAF1 (101096047): RAF proto-oncogene serine/threonine-protein kinase isoform X2 [K04366; EC 2.7.11.1]
* MAP2K1 (101081387): dual specificity mitogen-activated protein kinase kinase 1 isoform X2 [K04368; EC 2.7.12.2]
* MAP2K2 (101100281): dual specificity mitogen-activated protein kinase kinase 2 isoform X1 [K04369; EC 2.7.12.2]
* MAPK1 (101087614): mitogen-activated protein kinase 1 [K04371; EC 2.7.11.24]
* MAPK3 (101087958): mitogen-activated protein kinase 3 [K04371; EC 2.7.11.24]
* MYC (100379628): myc proto-oncogene protein [K04377]
* PPP2CB (101094667): serine/threonine-protein phosphatase 2A catalytic subunit beta isoform [K04382; EC 3.1.3.16]
* PPP2CA (101099271): serine/threonine-protein phosphatase 2A catalytic subunit alpha isoform [K04382; EC 3.1.3.16]
* FASLG (493945): tumor necrosis factor ligand superfamily member 6 [K04389]
* FAS (493881): tumor necrosis factor receptor superfamily member 6 precursor [K04390]
* CASP8 (100142684): caspase-8 isoform X1 [K04398; EC 3.4.22.61]
* CASP9 (768260): caspase-9 isoform X1 [K04399; EC 3.4.22.62]
* TP53 (493847): cellular tumor antigen p53 [K04451]
* AKT2 (100499544): RAC-beta serine/threonine-protein kinase isoform X1 [K04456; EC 2.7.11.1]
* AKT1 (101087931): RAC-alpha serine/threonine-protein kinase [K04456; EC 2.7.11.1]
* AKT3 (101092818): RAC-gamma serine/threonine-protein kinase isoform X2 [K04456; EC 2.7.11.1]
* CHUK (101095617): inhibitor of nuclear factor kappa-B kinase subunit alpha isoform X1 [K04467; EC 2.7.11.10]
* CCND1 (100037407): G1/S-specific cyclin-D1 [K04503]
* IFNG (493965): interferon gamma precursor [K04687]
* STAT3 (101095698): signal transducer and activator of transcription 3 isoform X1 [K04692]
* IRF9 (101100970): interferon regulatory factor 9 isoform X1 [K04693]
* SOCS3 (101081846): suppressor of cytokine signaling 3 [K04696]
* PIAS1 (101100474): E3 SUMO-protein ligase PIAS1 isoform X1 [K04706; EC 2.3.2.-]
* CFLAR (100142680): CASP8 and FADD-like apoptosis regulator isoform X1 [K04724]
* BID (100502578): BH3-interacting domain death agonist [K04726]
* NFKBIA (101090622): NF-kappa-B inhibitor alpha [K04734]
* RELA (101096604): transcription factor p65 [K04735]
* IFNAR1 (101092535): interferon alpha/beta receptor 1 [K05130]
* IFNAR2 (101090285): interferon alpha/beta receptor 2 [K05131]
* TLR3 (493661): toll-like receptor 3 precursor [K05401]
* TBK1 (101091955): serine/threonine-protein kinase TBK1 isoform X1 [K05410; EC 2.7.11.10]
* IRF3 (101095934): interferon regulatory factor 3 isoform X3 [K05411]
* 101081371: interferon alpha-like [K05414]
* 101088440: interferon alpha-2-like [K05414]
* 111557596: interferon alpha-like [K05414]
* IFNN (123381775): interferon alpha [K05414]
* IFNA8 (493648): interferon alpha-8 precursor [K05414]
* IFNA7 (493653): interferon alpha precursor [K05414]
* IFNA5 (493840): LOW QUALITY PROTEIN: interferon alpha-5 [K05414]
* IFNB1 (493849): interferon beta precursor [K05415]
* TICAM1 (101082884): TIR domain-containing adapter molecule 1 [K05842]
* CLDN2 (101080691): claudin-2 [K06087]
* CLDN5 (101081005): claudin-5 [K06087]
* CLDN12 (101081208): claudin-12 [K06087]
* CLDN15 (101081691): claudin-15 [K06087]
* CLDN14 (101082083): claudin-14 isoform X2 [K06087]
* CLDN17 (101084048): claudin-17 [K06087]
* CLDN20 (101085547): claudin-20 [K06087]
* CLDN11 (101086744): claudin-11 [K06087]
* CLDN34 (101087556): claudin-34 [K06087]
* CLDN24 (101087918): claudin [K06087]
* CLDN4 (101093412): claudin-4 [K06087]
* CLDN18 (101093797): claudin-18 [K06087]
* CLDN19 (101093875): claudin-19 [K06087]
* CLDN16 (101094369): LOW QUALITY PROTEIN: claudin-16 [K06087]
* CLDN1 (101094619): claudin-1 [K06087]
* 101095096: claudin [K06087]
* CLDN7 (101096019): claudin-7 [K06087]
* CLDN10 (101096533): claudin-10 isoform X2 [K06087]
* CLDN8 (101096909): claudin-8 [K06087]
* CLDN25 (101097513): putative claudin-25 [K06087]
* CLDN6 (101100433): claudin-6 isoform X3 [K06087]
* CLDN3 (105261291): claudin-3 [K06087]
* CLDN9 (109495338): claudin [K06087]
* CLDN23 (111560101): claudin-23 [K06087]
* OCLN (101089577): occludin [K06088]
* CD81 (101093144): CD81 antigen [K06508]
* RB1 (101101356): retinoblastoma-associated protein isoform X1 [K06618]
* E2F3 (101089768): transcription factor E2F3 isoform X3 [K06620]
* CDKN1A (493943): cyclin-dependent kinase inhibitor 1 [K06625]
* YWHAE (101101425): 14-3-3 protein epsilon isoform X1 [K06630]
* 102900654: 14-3-3 protein epsilon [K06630]
* PSME3 (101101426): proteasome activator complex subunit 3 isoform X2 [K06698]
* 123382820: proteasome activator subunit 3 (PA28 gamma) [K06698]
* IKBKB (100142682): inhibitor of nuclear factor kappa-B kinase subunit beta isoform X2 [K07209; EC 2.7.11.10]
* IKBKG (101086544): NF-kappa-B essential modulator isoform X1 [K07210]
* IKBKE (101086282): inhibitor of nuclear factor kappa-B kinase subunit epsilon isoform X1 [K07211; EC 2.7.11.10]
* PPARA (101095837): peroxisome proliferator-activated receptor alpha [K07294]
* KRAS (751104): GTPase KRas [K07827]
* NRAS (751105): GTPase NRas [K07828]
* RXRA (101085757): retinoic acid receptor RXR-alpha isoform X2 [K08524]
* NR1H3 (101092889): oxysterols receptor LXR-alpha isoform X1 [K08536]
* 101088122: cytochrome c-like [K08738]
* 101088339: cytochrome c [K08738]
* 101094614: cytochrome c [K08738]
* 101098213: cytochrome c [K08738]
* 101100947: cytochrome c [K08738]
* 109503558: cytochrome c [K08738]
* ARAF (101089839): serine/threonine-protein kinase A-Raf [K08845; EC 2.7.11.1]
* E2F2 (101098067): transcription factor E2F2 [K09389]
* IRF7 (101084060): interferon regulatory factor 7 isoform X1 [K09447]
* JAK1 (101084377): tyrosine-protein kinase JAK1 [K11217; EC 2.7.10.2]
* TYK2 (101090171): non-receptor tyrosine-protein kinase TYK2 [K11219; EC 2.7.10.2]
* STAT1 (101084561): signal transducer and activator of transcription 1-alpha/beta [K11220]
* STAT2 (101099224): signal transducer and activator of transcription 2 isoform X1 [K11221]
* LDLR (101080362): low-density lipoprotein receptor isoform X2 [K12473]
* RIGI (101095926): probable ATP-dependent RNA helicase DDX58 isoform X1 [K12646; EC 5.6.2.6]
* MAVS (101085709): mitochondrial antiviral-signaling protein isoform X1 [K12648]
* CXCL10 (101100131): C-X-C motif chemokine 10 [K12671]
* SCARB1 (101083715): scavenger receptor class B member 1 isoform X2 [K13885]
* BAK1 (101093435): bcl-2 homologous antagonist/killer [K14021]
* OAS1 (101087875): 2'-5'-oligoadenylate synthase 1 [K14216; EC 2.7.7.84]
* OAS3 (101088116): 2'-5'-oligoadenylate synthase 3 isoform X1 [K14216; EC 2.7.7.84]
* OAS2 (102902426): 2'-5'-oligoadenylate synthase 2 isoform X2 [K14216; EC 2.7.7.84]
* MX1 (101085996): interferon-induced GTP-binding protein Mx1 [K14754]
* RSAD2 (101090763): radical S-adenosyl methionine domain-containing protein 2 [K15045]
* EIF2AK2 (101082744): interferon-induced, double-stranded RNA-activated protein kinase isoform X1 [K16195; EC 2.7.11.1]
* YWHAZ (100127113): 14-3-3 protein zeta/delta [K16197]
* YWHAQ (101088481): 14-3-3 protein theta [K16197]
* YWHAB (101091685): 14-3-3 protein beta/alpha [K16197]
* 101093897: 14-3-3 protein beta/theta/zeta [K16197]
* YWHAG (101084156): 14-3-3 protein gamma [K16198]
* YWHAH (101099908): 14-3-3 protein eta [K16198]
* E2F1 (101098454): transcription factor E2F1 isoform X3 [K17454]

The pathway described above: Hepatitis C - Felis catus (domestic cat)
KEGG pathway fca05160
Class: Human Diseases > Infectious disease: viral

Hepatitis C virus (HCV) is a major cause of chronic liver disease. The HCV employ several strategies to perturb host cell immunity. After invasion, HCV RNA genome functions directly as an mRNA in the cytoplasm of the host cell and forms membrane-associated replication complexes along with non-structural proteins. Viral RNA can trigger the RIG-I pathway and interferon production during this process. Translated HCV protein products regulate immune response to inhibit the action of interferon. HCV core and NS5A proteins appear to be the most important molecules with regulatory functions that modulate transcription, cellular proliferation, and apoptosis.
